Nitrospira sp. isolate NOB03 (Dengtongchu/Genome-metabolic-model): Reactions with no subsystem
Organism: Nitrospira sp.
290 reactions and 21 genes.

reaction | equation | compartment | EC | gene rule | PMID
AALDH: Aryl alcohol dehydrogenase | NADH + Phenylacetaldehyde <=> NAD+ + Phenylethyl alcohol | cytosol | - | MEX5218416_1 | -
ACOAD4: Acyl-CoA dehydrogenase (decanoyl-CoA) | Decanoyl-CoA (n-C10:0CoA) + NAD+ => Trans-Dec-2-enoyl-CoA + H+ + NADH | cytosol | 1.3.99.3 | - | -
ALAD_L2: L-alanine dehydrogenase | 2 H+ + NADH + Ammonia + Pyruvate => L-Alanine + H2O + NAD+ | cytosol | - | MEX5219990_1 | -
Growth: Biomass reaction | 0.000223 10-Formyltetrahydrofolate + 0.513689 L-Alanine + 0.000223 S-Adenosyl-L-methionine + 0.295792 L-Arginine + 0.241055 L-Asparagine + 0.241055 L-Aspartate + 54.1248 ATP + 0.005205 Calcium + 0.005205 Chloride + 0.000576 CoA + 0.0001 Co2+ + 0.133508 CTP + 0.000709 Copper + 0.09158 L-Cysteine + 0.026166 DATP + 0.027017 DCTP + 0.027017 DGTP + 0.026166 DTTP + 0.000223 FAD + 0.006715 Fe2+ + 0.007808 Iron (Fe3+) + 0.26316 L-Glutamine + 0.26316 L-Glutamate + 0.612638 Glycine + 0.215096 GTP + 48.6015 H2O + 0.094738 L-Histidine + 0.290529 L-Isoleucine + 0.195193 Potassium + 0.450531 L-Leucine + 0.343161 L-Lysine + 0.153686 L-Methionine + 0.008675 Magnesium + 0.000223 5,10-Methylenetetrahydrofolate + 0.000691 Manganese + 0.0001 Menaquinol 8 + 0.001831 NAD+ + 0.000447 NADP+ + 0.185265 L-Phenylalanine + 0.221055 L-Proline + 0.000223 Pyridoxal 5'-phosphate + 0.000223 Riboflavin C17H20N4O6 + 0.215792 L-Serine + 0.004338 Sulfate + 0.000223 5,6,7,8-Tetrahydrofolate + 0.000223 Thiamine diphosphate + 0.253687 L-Threonine + 0.056843 L-Tryptophan + 0.137896 L-Tyrosine + 0.1 Undecaprenyl-diphospho-N-acetylmuramoyl-(N-acetylglucosamine)-L-ala-D-glu-meso-2,6-diaminopimeloyl-D-ala-D-ala + 0.144104 UTP + 0.423162 L-Valine + 0.000341 Zinc => 53.95 ADP + 53.95 H+ + 53.9457 Phosphate + 0.773903 Diphosphate | cytosol | - | - | -
ARGDI_1: Arginine deiminase | L-Arginine + H2O => L-Citrulline + H+ + Ammonia | cytosol | - | MEX5218061_1 | -
CATpp: Catalase  periplasm | 2 Hydrogen peroxide => 2 H2O + O2 | periplasm | - | MEX5219582_1 | -
CTPS1_2: CTP synthase (NH3) | ATP + Ammonia + UTP => ADP + CTP + H+ + Phosphate | cytosol | - | MEX5218638_1 | -
CYNTAH_1: Cyanate aminohydrolase | Cyanate + 2 H+ + Bicarbonate => 2 CO2 + Ammonia | cytosol | - | MEX5219443_1 | -
DCMPDA_1: DCMP deaminase | DCMP + H2O => DUMP + Ammonia | cytosol | - | - | -
DHMPTRx: Dihydromonapterin reductase | Dihydromonapterin + H+ + NADH => NAD+ + Tetrahydromonapterin | cytosol | - | - | -
DHNAOT_1: 1 4 dihydroxy 2 naphthoate octaprenyltransferase | 1,4-Dihydroxy-2-naphthoate + NAD+ + All-trans-Octaprenyl diphosphate => 2-Demethylmenaquinone 8 + CO2 + NADH + Diphosphate | cytosol | - | - | -
GLNS_1: Glutamine synthetase | ATP + L-Glutamate + Ammonia => ADP + L-Glutamine + Phosphate | cytosol | - | MEX5219445_1 | -
GOR1: Glycine oxidoreductase (NADH) | Glyoxylate + 2 H+ + NADH + Ammonia => Glycine + H2O + NAD+ | cytosol | - | MEX5219990_1 | -
GRXR: Glutaredoxin reductase | Glutaredoxin (oxidized) + 2 Reduced glutathione => Glutaredoxin (reduced) + Oxidized glutathione | cytosol | 1.8.4.2 | MEX5217200_1 | -
NADHPO: NADH peroxidase | Hydrogen peroxide + H+ + NADH => 2 H2O + NAD+ | cytosol | 1.11.1.1 | MEX5218504_1 | -
NOR_syn_1: Ferredoxin-Nitrite Reductase | 6 Reduced ferredoxin + 7 H+ + Nitrite => 6 Oxidized ferredoxin + 2 H2O + Ammonia | cytosol | - | MEX5219440_1 | -
PDC | 2-(alpha-Hydroxyethyl)thiamine diphosphate <=> Acetaldehyde + Thiamine diphosphate | cytosol | - | MEX5216457_1 | -
PDX5PSa: Pyrodoxine-5-phosphate synthase a | NAD+ + O-Phospho-4-hydroxy-L-threonine => 2-Amino-3-oxo-4-phosphonooxybutyrate + H+ + NADH | cytosol | - | - | -
PDX5PSb: Pyrodoxine-5-phosphate synthase b | 2-Amino-3-oxo-4-phosphonooxybutyrate + H+ => 3-Amino-2-oxopropyl phosphate + CO2 | cytosol | - | - | -
PDX5PSc: Pyrodoxine-5-phosphate synthase c | 3-Amino-2-oxopropyl phosphate + 1-deoxy-D-xylulose 5-phosphate <=> 2 H2O + H+ + Pyridoxine 5'-phosphate + Phosphate | cytosol | - | MEX5217800_1 | -
PSTA: Phosphoserine aminotransferase | 3-Phosphohydroxypyruvate + L-Glutamate <=> 2-Oxoglutarate + O-Phospho-L-serine | cytosol | - | MEX5219313_1 | -
PSP_1: O-phospho-L-serine phosphohydrolase | H2O + O-Phospho-L-serine => Phosphate + L-Serine | cytosol | - | - | -
T6PGD: Trehalose-6-phosphate glycosidase | Phosphate + Alpha,alpha'-Trehalose 6-phosphate => Beta D Glucose 1 phosphate + D-Glucose 6-phosphate | cytosol | - | - | -
UREA_1: Urease | H2O + Urea => CO2 + 2 Ammonia | cytosol | - | MEX5219450_1 and MEX5219452_1 and MEX5219455_1 and MEX5219456_1 | -
EX_12ppd__R_e: (R)-Propane-1,2-diol exchange | (R)-Propane-1,2-diol <=> | extracellular space | - | - | -
EX_23dhbzs3_e: 2-3-dihydroxybenzoylserine trimer Exchange | 2-3-dihydroxybenzoylserine trimer <=> | extracellular space | - | - | -
EX_25dkglcn_e: 2 5 diketo D gluconate exchange | 2,5-diketo-D-gluconate <=> | extracellular space | - | - | -
EX_2ameph_e | 2-Aminoethylphosphonate <=> | extracellular space | - | - | -
EX_2m35mdntha_e: N  2 methyl 3 5 dinitrophenyl  4 methyl 3 5 dinitroaniline exchange | N 2 methyl 3 5 dinitrophenyl 4 methyl 3 5 dinitroaniline <=> | extracellular space | - | - | -
EX_2mbald_e: 2 methylbutyraldehyde exchange | 2 methylbutyraldehyde <=> | extracellular space | - | - | -
EX_2obut_e: 2-Oxobutanoate exchange | 2-Oxobutanoate <=> | extracellular space | - | - | -
EX_2pglyc_e: 2 Phosphoglycolate exchange | 2-Phosphoglycolate <=> | extracellular space | - | - | -
EX_35dnta_e: N N bis 3 5 dinitrotolyl  amine exchange | N N bis 3 5 dinitrotolyl amine <=> | extracellular space | - | - | -
EX_3h4atb_e: 3 Hydroxy 4 acetylthiobutanoic acid exchange | 3 Hydroxy 4 acetylthiobutanoic acid <=> | extracellular space | - | - | -
EX_3mb_e: 3-Methylbutanoic acid exchange | 3-Methylbutanoic acid <=> | extracellular space | - | - | -
EX_4hba_e: 4-Hydroxy-benzyl alcohol exchange | 4-Hydroxy-benzyl alcohol <=> | extracellular space | - | - | -
EX_4hbald_e: 4-Hydroxybenzaldehyde exchange | 4-Hydroxybenzaldehyde <=> | extracellular space | - | - | -
EX_4hbz_e: EX 4hbz LPAREN e RPAREN | 4-Hydroxybenzoate <=> | extracellular space | - | - | -
EX_4hoxpac_e: 4 hydroxy phenylacetic acid exhcnage | 4 Hydroxyphenylacetic acid C8H8O3 <=> | extracellular space | - | - | -
EX_4hpro_LT_e: Exchange reaction for hydroxy proline | Trans 4 Hydroxy L proline <=> | extracellular space | - | - | -
EX_4oxptn_e: 4 Oxopentanoate exchange | 4 Oxopentanoate <=> | extracellular space | - | - | -
EX_LalaDgluMdapDala_e: L-alanine-D-glutamate-meso-2,6-diaminoheptanedioate-D-alanine exchange | L-alanine-D-glutamate-meso-2,6-diaminoheptanedioate-D-alanine <=> | extracellular space | - | - | -
EX_LalaDgluMdap_e: L-alanine-D-glutamate-meso-2,6-diaminoheptanedioate exchange | L-alanine-D-glutamate-meso-2,6-diaminoheptanedioate <=> | extracellular space | - | - | -
EX_Larab_e: Alpha L Arabinan exchange | Alpha L Arabinan <=> | extracellular space | - | - | -
EX_Lcyst_e: L-Cysteate exchange | L-Cysteate <=> | extracellular space | - | - | -
EX_R_3h6atha_e: R  3 Hydroxy 6acetylthiohexanoic acid exchange | 3 Hydroxy 6acetylthiohexanoic acid <=> | extracellular space | - | - | -
EX_R_3hnonaa_e: R  3 hydroxynonanoic acid exchange | 3 hydroxynonanoic acid <=> | extracellular space | - | - | -
EX_abt__L_e: L Arabinitol exchange | L Arabinitol <=> | extracellular space | - | - | -
EX_abt_e: L Arabinitol exchange | L Arabinitol <=> | extracellular space | - | - | -
EX_ac_e: Acetate exchange | Acetate <=> | extracellular space | - | - | -
EX_acald_e: Acetaldehyde exchange | Acetaldehyde <=> | extracellular space | - | - | -
EX_acmana_e: N-Acetyl-D-mannosamine exchange | N-Acetyl-D-mannosamine <=> | extracellular space | - | - | -
EX_acnam_e: N-Acetylneuraminate exchange | N-Acetylneuraminate <=> | extracellular space | - | - | -
EX_actn__R_e: EX actn R LPAREN e RPAREN | R Acetoin <=> | extracellular space | - | - | -
EX_adn_e: Adenosine exchange | Adenosine <=> | extracellular space | - | - | -
EX_ala_L_asp__L_e: Ala L asp L exchange | Ala L asp L <=> | extracellular space | - | - | -
EX_ala_L_glu__L_e: Ala L glu L exchange | Ala L glu L <=> | extracellular space | - | - | -
EX_ala_L_thr__L_e | Ala-L-Thr-L <=> | extracellular space | - | - | -
EX_ala__L_e: L-Alanine exchange | L-Alanine <=> | extracellular space | - | - | -
EX_ala_gln_e: Ala-gln exchange | Ala-Gln <=> | extracellular space | - | - | -
EX_ala_his_e: Ala-His exchange | Ala-His <=> | extracellular space | - | - | -
EX_ala_leu_e: Ala-leu exchange | Ala-Leu <=> | extracellular space | - | - | -
EX_alaala_e: D-Alanyl-D-alanine exchange | D-Alanyl-D-alanine <=> | extracellular space | - | - | -
EX_alagly_e: L-alanylglycine exchange | L-alanylglycine <=> | extracellular space | - | - | -
EX_alahis_e: L alaninylhistidine exchange | L alaninylhistidine <=> | extracellular space | - | - | -
EX_alaleu_e: L alaninylleucine exchange | L alaninylleucine <=> | extracellular space | - | - | -
EX_alathr_e: L alaninylthreonine exchange | L alaninylthreonine <=> | extracellular space | - | - | -
EX_alatrp_e: L alaninyltryptophan exchange | L alaninyltryptophan <=> | extracellular space | - | - | -
EX_alltn_e: Allantoin exchange | Allantoin <=> | extracellular space | - | - | -
EX_anhgm_e: N-Acetyl-D-glucosamine(anhydrous)N-Acetylmuramic acid exchange | N-Acetyl-D-glucosamine(anhydrous)N-Acetylmuramic acid <=> | extracellular space | - | - | -
EX_arab__L_e: L-Arabinose exchange | L-Arabinose <=> | extracellular space | - | - | -
EX_araban__L_e: Alpha-L-Arabinan (3 subunits) exchange | Alpha-L-Arabinan (3 subunits) <=> | extracellular space | - | - | -
EX_arg__L_e: L-Arginine exchange | L-Arginine <=> | extracellular space | - | - | -
EX_asn__L_e: L-Asparagine exchange | L-Asparagine <=> | extracellular space | - | - | -
EX_aso3_e: Arsenite exchange | Arsenite <=> | extracellular space | - | - | -
EX_aso4_e: Arsenate exchange | Arsenate <=> | extracellular space | - | - | -
EX_asp__L_e: L-Aspartate exchange | L-Aspartate <=> | extracellular space | - | - | -
EX_balaala_e: Beta alanyl L alanine exchange | Beta alanylL alanine <=> | extracellular space | - | - | -
EX_balabala_e: Beta alanyl beta alanine exchange | Beta alanyl beta alanine <=> | extracellular space | - | - | -
EX_balagly_e: Beta alanyl L glycine exchange | Beta alanylL glycine <=> | extracellular space | - | - | -
EX_balaleu_e: Beta alanyl L leucine exchange | Beta alanylL leucine <=> | extracellular space | - | - | -
EX_balamd_e: Beta Alaninamide exchange | Beta Alaninamide <=> | extracellular space | - | - | -
EX_btn_e: Biotin exchange | Biotin <=> | extracellular space | - | - | -
EX_btoh_e: Butanol exchange | Butanol <=> | extracellular space | - | - | -
EX_but_e: Butyrate (n-C4:0) exchange | Butyrate (n-C4:0) <=> | extracellular space | - | - | -
EX_butso3_e: Butanesulfonate exchange | Butanesulfonate <=> | extracellular space | - | - | -
EX_bz_e: Benzoate exchange | Benzoate <=> | extracellular space | - | - | -
EX_bzal_e: Benzaldehyde exchange | Benzaldehyde <=> | extracellular space | - | - | -
EX_bzalc_e: Benzyl alcohol exchange | Benzyl alcohol <=> | extracellular space | - | - | -
EX_ca2_e: Calcium exchange | Calcium <=> | extracellular space | 3.6.3.8 | - | -
EX_carn_e: Exchange reaction for carnosine | L-Carnosine <=> | extracellular space | - | - | -
EX_chol_e: Choline exchange | Choline <=> | extracellular space | - | - | -
EX_chols_e: EX chols LPAREN e RPAREN | Choline sulfate <=> | extracellular space | - | - | -
EX_chor_e: Chorismate exchange | Chorismate <=> | extracellular space | - | - | -
EX_chsterol_e: Cholesterol exchange | Chsterol c <=> | extracellular space | - | - | -
EX_cit_e: Citrate exchange | Citrate <=> | extracellular space | - | - | -
EX_cl_e: Chloride exchange | Chloride <=> | extracellular space | - | - | -
EX_cmcbtt_e: Carboxymycobactin T  R8 carbon  final carbon is carboxyl group  exchange | Carboxymycobactin T (R=8 carbon, final carbon is carboxyl group) <=> | extracellular space | - | - | -
EX_cmp_e: CMP exchange | CMP <=> | extracellular space | - | - | -
EX_co2_e: CO2 exchange | CO2 <=> | extracellular space | - | - | -
EX_cobalt2_e: Co2+ exchange | Co2+ <=> | extracellular space | - | - | -
EX_confrl_e: EX confrl LPAREN e RPAREN | Coniferol <=> | extracellular space | - | - | -
EX_crn_e: L-Carnitine exchange | L-Carnitine <=> | extracellular space | - | - | -
EX_ctbt_e: Crotonobetaine exchange | Crotonobetaine <=> | extracellular space | - | - | -
EX_cu2_e: Cu2+ exchange | Copper <=> | extracellular space | - | - | -
EX_cu_e: Cu+ exchange | Cu+ <=> | extracellular space | - | - | -
EX_cyan_e: Hydrogen cyanide exchange | Hydrogen cyanide <=> | extracellular space | - | - | -
EX_cynt_e: Cyanate exchange | Cyanate <=> | extracellular space | - | - | -
EX_cys__L_e: L-Cysteine exchange | L-Cysteine <=> | extracellular space | - | - | -
EX_cytd_e: Cytidine exchange | Cytidine <=> | extracellular space | - | - | -
EX_d23hb_e | 2,3-dihydroxybenzoate <=> | extracellular space | - | - | -
EX_dad_2_e: Deoxyadenosine exchange | Deoxyadenosine <=> | extracellular space | - | - | -
EX_dca_e: Decanoate (n-C10:0) exchange | Decanoate (n-C10:0) <=> | extracellular space | - | - | -
EX_dcyt_e: Deoxycytidine exchange | Deoxycytidine <=> | extracellular space | - | - | -
EX_ddca_e: Dodecanoate (n-C12:0) exchange | Dodecanoate (n-C12:0) <=> | extracellular space | - | - | -
EX_dextrin_e: Dextrin exchange | Dextrin <=> | extracellular space | - | - | -
EX_duri_e: Deoxyuridine exchange | Deoxyuridine <=> | extracellular space | - | - | -
EX_ethso3_e: Ethanesulfonate exchange | Ethanesulfonate <=> | extracellular space | - | - | -
EX_etoh_e: Ethanol exchange | Ethanol <=> | extracellular space | - | - | -
EX_f6p_e: D-fructose 6-phosphate exchange | D-Fructose 6-phosphate <=> | extracellular space | - | - | -
EX_fad_e: Exchange of Flavin adenine dinucleotide oxidized | FAD <=> | extracellular space | - | - | -
EX_fald_e: Formaldehyde exchange | Formaldehyde <=> | extracellular space | - | - | -
EX_fcmcbtt_e: Iron III  chelated carboxymycobactin T  R8 carbon  final carbon is carboxyl group  exchange | Iron(III) chelated carboxymycobactin T (R=8 carbon, final carbon is carboxyl group) <=> | extracellular space | - | - | -
EX_fe2_e: Fe2+ exchange | Fe2+ <=> | extracellular space | - | - | -
EX_fe3_e: Fe3+ exchange | Iron (Fe3+) <=> | extracellular space | - | - | -
EX_fe3dcit_e: Fe(III)dicitrate exchange | Fe(III)dicitrate <=> | extracellular space | - | - | -
EX_fe3dhbzs3_e: 2-3-dihydroxybenzoylserine trimer-Fe-III Exchange | 2-3-dihydroxybenzoylserine trimer-Fe-III <=> | extracellular space | - | - | -
EX_fe3pyovd_kt_e: Ferrypyoverdine  P putida KT2440 specific  exchange | Ferrypyoverdine P putida KT2440 specific <=> | extracellular space | - | - | -
EX_feenter_e: Fe-enterobactin exchange | Fe-enterobactin <=> | extracellular space | - | - | -
EX_feoxam_e: Ferroxamine exchange | Generic ferrioxamine-Fe-III <=> | extracellular space | - | - | -
EX_feoxam_un_e: Ferroxamine minus Fe(3) exchange | Ferroxamine minus Fe(3) <=> | extracellular space | - | - | -
EX_fer_e: EX fer LPAREN e RPAREN | Ferulate <=> | extracellular space | - | - | -
EX_fmn_e: FMN exchange | FMN C17H19N4O9P <=> | extracellular space | - | - | -
EX_fol_e: EX fol LPAREN e RPAREN | Folate <=> | extracellular space | - | - | -
EX_for_e: Formate exchange | Formate <=> | extracellular space | - | - | -
EX_forglu_e: Exchange of N-Formimidoyl-L-Glutamate | N-Formimidoyl-L-glutamate <=> | extracellular space | - | - | -
EX_g3pc_e: Sn-Glycero-3-phosphocholine exchange | Sn-Glycero-3-phosphocholine <=> | extracellular space | - | - | -
EX_g3pg_e: Glycerophosphoglycerol exchange | Glycerophosphoglycerol <=> | extracellular space | - | - | -
EX_g3pi_e: Sn-Glycero-3-phospho-1-inositol exchange | Sn-Glycero-3-phospho-1-inositol <=> | extracellular space | - | - | -
EX_g3ps_e: Glycerophosphoserine exchange | Glycerophosphoserine <=> | extracellular space | - | - | -
EX_gal_bD_e: Beta D-Galactose exchange | Beta D-Galactose <=> | extracellular space | - | - | -
EX_gal_e: D-Galactose exchange | D-Galactose <=> | extracellular space | - | - | -
EX_galt_e: Galactitol exchange | Galactitol <=> | extracellular space | - | - | -
EX_galur_e: D-Galacturonate exchange | D-Galacturonate <=> | extracellular space | - | - | -
EX_glc__D_e: D-Glucose exchange | D-Glucose <=> | extracellular space | - | - | -
EX_glcn_e: D-Gluconate exchange | D-Gluconate <=> | extracellular space | - | - | -
EX_glcur_e: D-Glucuronate exchange | D-Glucuronate <=> | extracellular space | - | - | -
EX_gln__L_e: L-Glutamine exchange | L-Glutamine <=> | extracellular space | - | - | -
EX_glu__L_e: L-Glutamate exchange | L-Glutamate <=> | extracellular space | - | - | -
EX_gly_asn__L_e: Gly asn L exchange | Gly asn L <=> | extracellular space | - | - | -
EX_gly_asp__L_e: Gly asp L exchange | Gly asp L <=> | extracellular space | - | - | -
EX_gly_cys_e: Gly-cys exchange | Gly-Cys <=> | extracellular space | - | - | -
EX_gly_e: Glycine exchange | Glycine <=> | extracellular space | - | - | -
EX_gly_gln_e | Gly-Gln <=> | extracellular space | - | - | -
EX_gly_glu__L_e: Gly glu L exchange | Gly glu L <=> | extracellular space | - | - | -
EX_gly_leu_e | Gly-Leu <=> | extracellular space | - | - | -
EX_gly_met_e: Gly-met exchange | Gly-Met <=> | extracellular space | - | - | -
EX_gly_phe_e: Gly-Phe exchange | Gly-Phe <=> | extracellular space | - | - | -
EX_gly_tyr_e: Gly-tyr exchange | Gly-Tyr <=> | extracellular space | - | - | -
EX_glyb_e: Glycine betaine exchange | Glycine betaine <=> | extracellular space | - | - | -
EX_glyc2p_e: Glycerol 2-phosphate exchange | Glycerol 2-phosphate <=> | extracellular space | - | - | -
EX_glyc3p_e: Glycerol 3-phosphate exchange | Glycerol 3-phosphate <=> | extracellular space | - | - | -
EX_glyc_e: Glycerol exchange | Glycerol <=> | extracellular space | - | - | -
EX_glygln_e: L glycinylglutamine exchange | L glycinylglutamine <=> | extracellular space | - | - | -
EX_glyglu_e: L glycinylglutamate exchange | L glycinylglutamate <=> | extracellular space | - | - | -
EX_glyglygln_e | Glycine-glycine-glutamine tripeptide <=> | extracellular space | - | - | -
EX_glymet_e: L Glycinylmethionine exchange | L Glycinylmethionine <=> | extracellular space | - | - | -
EX_glyphe_e: Exchange reaction for glycylphenylalaine | Glycylphenylalanine <=> | extracellular space | - | - | -
EX_glyser_e: L glycinylserine exchange | L glycinylserine <=> | extracellular space | - | - | -
EX_gmp_e: GMP exchange | GMP <=> | extracellular space | - | - | -
EX_gsn_e: Guanosine exchange | Guanosine <=> | extracellular space | - | - | -
EX_gthox_e: Oxidized glutathione exchange | Oxidized glutathione <=> | extracellular space | - | - | -
EX_gthrd_e: Reduced glutathione exchange | Reduced glutathione <=> | extracellular space | - | - | -
EX_gua_e: Guanine exchange | Guanine <=> | extracellular space | - | - | -
EX_h2_e: H2 exchange | Hydrogen <=> | extracellular space | - | - | -
EX_h2o2_e: Hydrogen peroxide exchange | Hydrogen peroxide <=> | extracellular space | - | - | -
EX_h2o_e: H2O exchange | H2O <=> | extracellular space | - | - | -
EX_h_e: H+ exchange | H+ <=> | extracellular space | - | - | -
EX_hdca_e: Hexadecanoate (n-C16:0) exchange | Hexadecanoate (n-C16:0) <=> | extracellular space | - | - | -
EX_hdcea_e: Hexadecenoate (n-C16:1) exchange | Hexadecenoate (n-C16:1) <=> | extracellular space | - | - | -
EX_hexs_e: Hexanesulfonate exchange | Hexanesulfonate <=> | extracellular space | - | - | -
EX_hia_e | 3-[(3aS,4S,5R,7aS)-5-hydroxy-7a-methyl-1-oxo-octahydro-1H-indene-4-carboxylate <=> | extracellular space | - | - | -
EX_his__L_e: L-Histidine exchange | L-Histidine <=> | extracellular space | - | - | -
EX_hisgly_e: L histidinylglycine exchange | L histidinylglycine <=> | extracellular space | - | - | -
EX_hishis_e: L histidinylhistidine exchange | L histidinylhistidine <=> | extracellular space | - | - | -
EX_hxa_e: Hexanoate (n-C6:0) exchange | Hexanoate (n-C6:0) <=> | extracellular space | - | - | -
EX_hxan_e: Hypoxanthine exchange | Hypoxanthine <=> | extracellular space | - | - | -
EX_ibt_e: Isobutyrate exchange | Isobutyrate <=> | extracellular space | - | - | -
EX_ile__L_e: L-Isoleucine exchange | L-Isoleucine <=> | extracellular space | - | - | -
EX_ind3ac_e: EX ind3ac LPAREN e RPAREN | Indole 3 acetate <=> | extracellular space | - | - | -
EX_indole_e: Indole exchange | Indole <=> | extracellular space | - | - | -
EX_inost_e: Myo-Inositol exchange | Myo-Inositol <=> | extracellular space | - | - | -
EX_isetac_e: Isethionic acid exchange | Isethionic acid <=> | extracellular space | - | - | -
EX_k_e: K+ exchange | Potassium <=> | extracellular space | - | - | -
EX_leu__L_e: L-Leucine exchange | L-Leucine <=> | extracellular space | - | - | -
EX_leuleu_e: Exchange reaction for leucylleucine | Leucylleucine <=> | extracellular space | - | - | -
EX_lipoate_e: Lipoate exchange | Lipoate <=> | extracellular space | - | - | -
EX_lnlc_e: Linoleic acid (all cis C18:2) exchange | Linoleic acid (all cis C18:2) n-6 <=> | extracellular space | - | - | -
EX_lys__D_e: D Lysine exchange | D-Lysine <=> | extracellular space | - | - | -
EX_lys__L_e: L-Lysine exchange | L-Lysine <=> | extracellular space | - | - | -
EX_m_xyl_e: EX m xyl LPAREN e RPAREN | M-Xylene <=> | extracellular space | - | - | -
EX_malt_e: Maltose exchange | Maltose <=> | extracellular space | - | - | -
EX_malthp_e: EX malthp LPAREN e RPAREN | Maltoheptaose <=> | extracellular space | - | - | -
EX_malthx_e: Maltohexaose exchange | Maltohexaose <=> | extracellular space | - | - | -
EX_malttr_e: Maltotriose exchange | Maltotriose <=> | extracellular space | - | - | -
EX_man1p_e: D Mannose 1 phosphate exchange | D-Mannose 1-phosphate <=> | extracellular space | - | - | -
EX_meoh_e: Methanol exchange | Methanol <=> | extracellular space | - | - | -
EX_met_L_ala__L_e: Met L ala L exchange | Met L ala L C8H16N2O3S <=> | extracellular space | - | - | -
EX_met__D_e: D-Methionine exchange | D-Methionine <=> | extracellular space | - | - | -
EX_met__L_e: L-Methionine exchange | L-Methionine <=> | extracellular space | - | - | -
EX_mg2_e: Mg exchange | Magnesium <=> | extracellular space | - | - | -
EX_mn2_e: Mn2+ exchange | Manganese <=> | extracellular space | - | - | -
EX_mobd_e: Molybdate exchange | Molybdate <=> | extracellular space | - | - | -
EX_mso3_e: Methanesulfonate exchange | Methanesulfonate <=> | extracellular space | - | - | -
EX_nac_e: Nicotinate exchange | Nicotinate <=> | extracellular space | - | - | -
EX_nh4_e: Ammonia exchange | Ammonium <=> | extracellular space | - | - | -
EX_nmn_e: NMN exchange | NMN <=> | extracellular space | - | - | -
EX_no2_e: Nitrite exchange | Nitrite <=> | extracellular space | - | - | -
EX_no3_e: Nitrate exchange | Nitrate <=> | extracellular space | - | - | -
EX_o2_e: O2 exchange | O2 <=> | extracellular space | - | - | -
EX_ocdca_e: Octadecanoate (n-C18:0) exchange | Octadecanoate (n-C18:0) <=> | extracellular space | - | - | -
EX_ocdcea_e: Octadecenoate (n-C18:1) exchange | Octadecenoate (n-C18:1) <=> | extracellular space | - | - | -
EX_octa_e: Octanoate (n-C8:0) exchange | Octanoate (n-C8:0) <=> | extracellular space | - | - | -
EX_orn__D_e: Exchange of Ornithine | D-Ornithine <=> | extracellular space | - | - | -
EX_orn_e: Ornithine exchange | Ornithine <=> | extracellular space | - | - | -
EX_oxa_e: Oxalate exchange | Oxalate <=> | extracellular space | - | - | -
EX_p_xyl_e: EX p xyl LPAREN e RPAREN | P-methyltoluene <=> | extracellular space | - | - | -
EX_pac_e: Phenylacetic acid exchange | Phenylacetic acid <=> | extracellular space | - | - | -
EX_pacald_e: Phenylacetaldehyde exchange | Phenylacetaldehyde <=> | extracellular space | - | - | -
EX_pea_e: Phenylethyl alcohol exchange | Phenylethyl alcohol <=> | extracellular space | - | - | -
EX_peamn_e: Phenethylamine exchange | Phenethylamine <=> | extracellular space | - | - | -
EX_pentso3_e: EX pentso3 LPAREN e RPAREN | Pentanesulfonate <=> | extracellular space | - | - | -
EX_phe__L_e: L-Phenylalanine exchange | L-Phenylalanine <=> | extracellular space | - | - | -
EX_pheme_e: Protoheme exchange | Protoheme <=> | extracellular space | - | - | -
EX_pi_e: Phosphate exchange | Phosphate <=> | extracellular space | - | - | -
EX_pime_e: EX pime LPAREN e RPAREN | Pimelate <=> | extracellular space | - | - | -
EX_ppa_e: Propionate exchange | Propionate (n-C3:0) <=> | extracellular space | - | - | -
EX_ppap_e: Propanoyl phosphate exchange | Propanoyl phosphate <=> | extracellular space | - | - | -
EX_ppi_e: Diphosphate exchange | Diphosphate <=> | extracellular space | - | - | -
EX_pro__L_e: L-Proline exchange | L-Proline <=> | extracellular space | - | - | -
EX_progly_e: L-Prolinylglycine exchange | L-Prolinylglycine <=> | extracellular space | - | - | -
EX_pser__L_e: O-Phospho-L-serine exchange | O-Phospho-L-serine <=> | extracellular space | - | - | -
EX_pta_e: Pentanoate exchange | Pentanoate <=> | extracellular space | - | - | -
EX_ptrc_e: Putrescine exchange | Putrescine <=> | extracellular space | - | - | -
EX_ptsla_e: Petroselaidic acid exchange | Petroselaidic acid <=> | extracellular space | - | - | -
EX_pyovd_kt_e: Pyoverdine  P putida specific  exchange | Pyoverdine P putida specific <=> | extracellular space | - | - | -
EX_pyr_e: Pyruvate exchange | Pyruvate <=> | extracellular space | - | - | -
EX_rib__D_e: D-Ribose exchange | D-Ribose <=> | extracellular space | - | - | -
EX_s_e: EX s LPAREN e RPAREN | Sulfur <=> | extracellular space | - | - | -
EX_salchs4_e: Salmochelin S4 exchange | Salmochelin-S4 <=> | extracellular space | - | - | -
EX_salchs4fe_e: Salmochelin S4 Fe III exchange | Salmochelin-S4-Fe-III <=> | extracellular space | - | - | -
EX_sel_e: Selenate exchange | Selenate <=> | extracellular space | - | - | -
EX_ser__L_e: L-Serine exchange | L-Serine <=> | extracellular space | - | - | -
EX_sheme_e: Siroheme exchange | Siroheme <=> | extracellular space | - | - | -
EX_slnt_e: Selenite exchange | Selenite <=> | extracellular space | - | - | -
EX_so3_e: Sulfite exchange | Sulfite <=> | extracellular space | - | - | -
EX_so4_e: Sulfate exchange | Sulfate <=> | extracellular space | - | - | -
EX_spmd_e: Spermidine exchange | Spermidine <=> | extracellular space | - | - | -
EX_stfrnA_e | Staphyloferrin A <=> | extracellular space | - | - | -
EX_sucr_e: Sucrose exchange | Sucrose <=> | extracellular space | - | - | -
EX_sulfac_e: Sulfoacetate exchange | Sulfoacetate <=> | extracellular space | - | - | -
EX_taur_e: Taurine exchange | Taurine <=> | extracellular space | - | - | -
EX_tcynt_e: Thiocyanate exchange | Thiocyanate <=> | extracellular space | - | - | -
EX_tet_e: Tetrathionate exchange | Tetrathionate <=> | extracellular space | - | - | -
EX_thr__L_e: L-Threonine exchange | L-Threonine <=> | extracellular space | - | - | -
EX_thymd_e: Thymidine exchange | Thymidine <=> | extracellular space | - | - | -
EX_tma_e: Trimethylamine exchange | Trimethylamine <=> | extracellular space | - | - | -
EX_tmao_e: Trimethylamine N-oxide exchange | Trimethylamine N-oxide <=> | extracellular space | - | - | -
EX_tnt_e: 2 4 6 Trinitrotoluene exchange | 2 4 6 Trinitrotoluene <=> | extracellular space | - | - | -
EX_tol_e: EX tol LPAREN e RPAREN | Toluene <=> | extracellular space | - | - | -
EX_tre_e: Trehalose exchange | Trehalose <=> | extracellular space | - | - | -
EX_trp__L_e: L-Tryptophan exchange | L-Tryptophan <=> | extracellular space | - | - | -
EX_tsul_e: Thiosulfate exchange | Thiosulfate <=> | extracellular space | - | - | -
EX_ttdca_e: Tetradecanoate (n-C14:0) exchange | Tetradecanoate (n-C14:0) <=> | extracellular space | - | - | -
EX_ttdcea_e: Tetradecenoate (n-C14:1) exchange | Tetradecenoate (n-C14:1) <=> | extracellular space | - | - | -
EX_tton_e: Trithionate Exchange | Trithionate <=> | extracellular space | - | - | -
EX_tyr__L_e: L-Tyrosine exchange | L-Tyrosine <=> | extracellular space | - | - | -
EX_uaccg_e | UDP-N-acetyl-3-O-(1-carboxyvinyl)-D-glucosamine <=> | extracellular space | - | - | -
EX_udcpp_e: Undecaprenyl phosphate exchange | Undecaprenyl phosphate <=> | extracellular space | - | - | -
EX_ump_e: UMP exchange | UMP <=> | extracellular space | - | - | -
EX_urea_e: Urea exchange | Urea <=> | extracellular space | - | - | -
EX_uri_e: Uridine exchange | Uridine <=> | extracellular space | - | - | -
EX_vacc_e: Vaccenic acid exchange | Vaccenic acid <=> | extracellular space | - | - | -
EX_val__L_e: L-Valine exchange | L-Valine <=> | extracellular space | - | - | -
EX_vanln_e: EX vanln LPAREN e RPAREN | Vanillin <=> | extracellular space | - | - | -
EX_vanlt_e: EX vanlt LPAREN e RPAREN | Vanillate <=> | extracellular space | - | - | -
EX_xyl__D_e: D-Xylose exchange | D-Xylose <=> | extracellular space | - | - | -
EX_zn2_e: Zinc exchange | Zinc <=> | extracellular space | - | - | -
ADSELR: Phosphoadenylyl selenate reductase  thioredoxin | 3'-Phosphoadenylylselenate + Reduced thioredoxin => 2 H+ + Adenosine 3',5'-bisphosphate + Selenite + Oxidized thioredoxin | cytosol | - | MEX5216441_1 or MEX5219153_1 or MEX5219870_1 | -
FTR: Ferredoxin thioredoxin reductase | 2 Reduced ferredoxin + 2 H+ + Oxidized thioredoxin => 2 Oxidized ferredoxin + Reduced thioredoxin | cytosol | 1.8.7.2 | MEX5217177_1 | -

Genes: MEX5218416_1, MEX5216441_1, MEX5219153_1, MEX5219870_1, MEX5219990_1, MEX5218061_1, MEX5219582_1, MEX5218638_1, MEX5219443_1, MEX5217177_1, MEX5219445_1, MEX5217200_1, MEX5218504_1, MEX5219440_1, MEX5216457_1, MEX5217800_1, MEX5219313_1, MEX5219450_1, MEX5219452_1, MEX5219455_1, MEX5219456_1